Organism: Candida dubliniensis CD36. Proteins placed by automatic annotation (unreviewed entries).

Sub-pathway: phosphatidylethanolamine from CDP-diacylglycerol
Step 1 of 2: CDP-diacylglycerol--serine O-phosphatidyltransferase (EC 2.7.8.8). Genes: Cd36_10550 (B9W9C7)
  a CDP-1,2-diacyl-sn-glycerol + L-serine = a 1,2-diacyl-sn-glycero-3-phospho-L-serine + CMP + H(+) [RHEA:16913]
Step 2 of 2: phosphatidylserine decarboxylase (EC 4.1.1.65). Genes: PSD1 (Cd36_00540, B9W6L2), PSD2 (Cd36_54300, B9WI13)
  a 1,2-diacyl-sn-glycero-3-phospho-L-serine + H(+) = a 1,2-diacyl-sn-glycero-3-phosphoethanolamine + CO2 [RHEA:20828]

Not placed at a step:
Other members. Genes: Cd36_15240 (B9WA83)

Pathway: phosphatidylethanolamine biosynthesis (phospholipid metabolism) in Candida dubliniensis CD36.
